One subsystem of 1841863.17 (emmamglass/ProbioticsAndWomensHealth), a genome-scale metabolic model of Gordonibacter massiliensis (ex Traore et al. 2017): 3 reactions and 6 genes.
The model file names no subsystems; reactions are grouped by the subsystem or pathway that their identifiers have in BiGG, VMH, KEGG or MetaCyc, so a group may be only a fragment of its pathway.
Identifiers like palb:EJC50_05875 are KEGG genes, often of other species, which seem to stand in for this genome's matching genes.

- L-Galactose + NAD <-> L-Galactono-1,4-lactone + NADH + H+ in the cytosol. L-Galactose:Nad+ 1-Oxidoreductase (EC 1.1.1.122, 1.1.1.316), encoded by palb:EJC50_05875 or abas:ACPOL_4023 or cfh:C1707_22945.
- Glucurone + 2 H2O + NAD <-> D-Glucarate + NADH + 3 H+ in the cytosol. D-Glucuronolactone:NAD+ oxidoreductase (EC 1.2.1.3), encoded by gpa:GPA_02080 or ele:Elen_2479.
- L-Gulonolactone + H2O <-> Gulonate + H+ in the cytosol. L-Gulono-1,4-lactone lactonohydrolase (EC 3.1.1.17, 3.1.1.25), encoded by paby:Ga0080574_TMP463.

Genes: palb:EJC50_05875, abas:ACPOL_4023, cfh:C1707_22945, gpa:GPA_02080, ele:Elen_2479, paby:Ga0080574_TMP463

Subsystem: Ascorbate and aldarate metabolism